# Chromatin organisation > post-translational histone modification > histone lysine methylation > COMPASS histone trimethylation complex > component RBL

Organism: Trifolium pratense
Source: MapMan bin assignment (PLAZA 5.0)

Genes assigned to this bin (2):
- TPR.G14605
- TPR.G24022

Identifier: 12.3.3.1.2
Parent bin: Chromatin organisation > post-translational histone modification > histone lysine methylation > COMPASS histone trimethylation complex
